Ribosome biogenesis in eukaryotes - Serratia nematodiphila
KEGG pathway snem03008
Organism: Serratia nematodiphila (Prokaryotes > Bacteria > Enterobacteria > Serratia)
Genes are placed on KEGG's reference pathway by orthology. The organism may not use every step.
Class: Genetic Information Processing > Translation

Ribosomes are the cellular factories responsible for making proteins. In eukaryotes, ribosome biogenesis involves the production and correct assembly of four rRNAs and about 80 ribosomal proteins. It requires hundreds of factors not present in the mature particle. In the absence of these proteins, ribosome biogenesis is stalled and cell growth is terminated even under optimal growth conditions. The primary pre-rRNA transcript is assembled into the 90S pre-ribosome, which contains both 40S and 60S assembly factors. Within this complex, the pre-rRNA is cleaved. pre-60S ribosomes are subjected to several sequential processing steps in the nucleoplasm involving numerous assembly intermediates before it is exported to the cytoplasm and matured into the 60S ribosomal subunit. The pre-40S ribosome is matured to the small ribosomal subunit in the cytoplasm by cleavage.

## Genes
- rnc (NLX84_18905): ribonuclease III [K03685; EC 3.1.26.3]
- orn (NLX84_01605): oligoribonuclease [K13288; EC 3.1.-.-]
- NLX84_06860: serine protein kinase RIO [K07178; EC 2.7.11.1]
